IMP biosynthesis via salvage pathway in Rhodoblastus acidophilus

Class: Purine metabolism. Proteins placed by automatic annotation (unreviewed entries).

Sub-pathway: IMP from hypoxanthine
Step 1 of 1: hypoxanthine phosphoribosyltransferase (EC 2.4.2.8). Genes: SAMN06265338_102412 (A0A212R2Y4)
  IMP + diphosphate = hypoxanthine + 5-phospho-alpha-D-ribose 1-diphosphate [RHEA:17973]
  GMP + diphosphate = guanine + 5-phospho-alpha-D-ribose 1-diphosphate [RHEA:25424]
